Glycine and Serine Metabolism in Paracoccus sphaerophysae HAMBI 3106
Subsystem of EMBL GEMs Paracoccus sphaerophysae HAMBI 3106, a genome-scale metabolic model of Paracoccus sphaerophysae HAMBI 3106. It holds 11 reactions and 8 genes.
The model file names no subsystems; reactions are grouped by the subsystem or pathway that their identifiers have in BiGG, VMH, KEGG or MetaCyc, so a group may be only a fragment of its pathway.

1. Alanine glyoxylate aminotransferase  irreversible (AGTi), EC 2.6.1.44
   L-Alanine + Glyoxylate <-> Glycine + Pyruvate  (cytosol)
   Genes: WP_084115826.1

2. Glycine hydroxymethyltransferase, reversible (GHMT2r), EC 2.1.2.1
   L-Serine + 5,6,7,8-Tetrahydrofolate <-> Glycine + H2O + 5,10-Methylenetetrahydrofolate  (cytosol)
   Genes: WP_036720686.1

3. D-serine dehydrogenase (DSERDHr)
   NADP+ + D-Serine <-> 2-Aminomalonate semialdehyde + H+ + NADPH  (cytosol)
   Genes: WP_036722261.1

4. L-serine dehydrogenase (LSERDHr), EC 1.1.1.276
   NADP+ + L-Serine <-> 2-Aminomalonate semialdehyde + H+ + NADPH  (cytosol)
   Genes: WP_036722261.1

5. Glycerate kinase (GLYCK2), EC 2.7.1.31
   ATP + (R)-Glycerate -> D-Glycerate 2-phosphate + ADP + H+  (cytosol)
   Genes: WP_036718601.1

6. Phosphoglycerate dehydrogenase (PGCD), EC 1.1.1.95
   3-Phospho-D-glycerate + NAD+ -> 3-Phosphohydroxypyruvate + H+ + NADH  (cytosol)
   Genes: WP_036717515.1

7. Phosphoserine transaminase (PSERT), EC 2.6.1.52
   3-Phosphohydroxypyruvate + L-Glutamate -> 2-Oxoglutarate + O-Phospho-L-serine  (cytosol)
   Genes: WP_036717517.1

8. Phosphoserine phosphatase (L-serine) (PSP_L), EC 3.1.3.3
   H2O + O-Phospho-L-serine -> Phosphate + L-Serine  (cytosol)
   Genes: WP_036718725.1

9. L-serine deaminase (SERD_L), EC 4.3.1.19
   L-Serine -> Ammonium + Pyruvate  (cytosol)
   Genes: WP_036721828.1

10. D-serine deaminase (SERD_D), EC 4.3.1.18
   D-Serine -> Ammonium + Pyruvate  (cytosol)
   Genes: WP_036721828.1

11. L-threonine dehydrogenase (THRD), EC 1.1.1.103
   NAD+ + L-Threonine -> L-2-Amino-3-oxobutanoate + H+ + NADH  (cytosol)